One subsystem of Gut microbiome atlas model msp_0515, a genome-scale metabolic model of unclassified Clostridium (metagenomic species pangenome msp_0515): 4 reactions.
The model file names no subsystems; reactions are grouped by the subsystem or pathway that their identifiers have in BiGG, VMH, KEGG or MetaCyc, so a group may be only a fragment of its pathway.

reaction | equation | compartment | EC | gene rule | PMID
3'-Phospho-5'-adenylyl sulfate 3'(2')-phosphohydrolase | H2O + 3-phosphoadenylylsulfate → Phosphate + H+ + APS | cytosol | 3.1.3.7 | - | -
Sulfur:oxygen oxidoreductase | H2O + O2 + S → H+ + Sulfite | cytosol | 1.13.11.18 | - | -
hydrogen-sulfide:NADP+ oxidoreductase | 3 NADPH + 4 H+ + Sulfite → 3 H2O + 3 NADP + H2S | cytosol | 1.8.1.2, 1.8.2.2 | - | -
alkanesulfonate, reduced-FMN:oxygen oxidoreductase | O2 + FMNH2 + Alkanesulfonate → H2O + FMN + Sulfite + RCHO | cytosol | 1.14.14.5 | - | -

Subsystem: Sulfur metabolism